DUMP biosynthesis in Pyrenophora teres f. teres 0-1

Class: Pyrimidine metabolism. Proteins placed by automatic annotation (unreviewed entries).

Sub-pathway: dUMP from dCTP (dUTP route)
Step 2 of 2: dUTP diphosphatase (EC 3.6.1.23). Genes: PTT_15598 (E3S0L2)
  dUTP + H2O = dUMP + diphosphate + H(+) [RHEA:10248]
